Base excision repair - Isoptericola variabilis
KEGG pathway iva03410
Organism: Isoptericola variabilis (Prokaryotes > Bacteria > Actinomycetota > Isoptericola)
The steps and any description are KEGG's general ones. This genome's genes are matched to them by orthology.
Class: Genetic Information Processing > Replication and repair

## Genes
* Isova_2696: endonuclease III [K10773; EC 3.2.2.-, 4.2.99.18]
* Isova_2614: Uracil-DNA glycosylase [K03648; EC 3.2.2.27]
* Isova_0538: HhH-GPD family protein [K03575; EC 3.2.2.31]
* Isova_1348: 3-methyladenine DNA glycosylase [K03652; EC 3.2.2.21]
* Isova_1213: DNA-formamidopyrimidine glycosylase [K10563; EC 3.2.2.23, 4.2.99.18]
* Isova_2086: Formamidopyrimidine-DNA glycosylase [K10563; EC 3.2.2.23, 4.2.99.18]
* Isova_1070: DNA glycosylase/AP lyase, H2TH DNA-binding protein [K05522; EC 3.2.2.-, 4.2.99.18]
* Isova_1242: DNA-(apurinic or apyrimidinic site) lyase [K05522; EC 3.2.2.-, 4.2.99.18]
* Isova_0295: DNA repair protein and transcriptional regulator, AraC family [K13529; EC 3.2.2.21]
* Isova_0075: DNA-3-methyladenine glycosylase I [K01246; EC 3.2.2.20]
* Isova_0443: phage SPO1 DNA polymerase-related protein [K21929; EC 3.2.2.27]
* Isova_1668: Uracil-DNA glycosylase superfamily [K21929; EC 3.2.2.27]
* Isova_0300: exodeoxyribonuclease III Xth [K01142; EC 3.1.11.2]
* Isova_0807: exodeoxyribonuclease III Xth [K01142; EC 3.1.11.2]
* Isova_2914: Deoxyribonuclease IV (phage-T(4)-induced) [K01151; EC 3.1.21.2]
* Isova_1470: DNA polymerase I [K02335; EC 2.7.7.7]
* Isova_2210: DNA ligase [K01972; EC 6.5.1.2]
